1-deoxy-D-xylulose 5-phosphate biosynthesis in Prauserella flavalba

Class: Metabolic intermediate biosynthesis. Proteins placed by automatic annotation (unreviewed entries).

Sub-pathway: 1-deoxy-D-xylulose 5-phosphate from D-glyceraldehyde 3-phosphate and pyruvate
Step 1 of 1: 1-deoxy-D-xylulose-5-phosphate synthase (EC 2.2.1.7). Genes: dxs (BA062_18515, A0A318LWD3)
  D-glyceraldehyde 3-phosphate + pyruvate + H(+) = 1-deoxy-D-xylulose 5-phosphate + CO2 [RHEA:12605]
